phaeogem Pylaiella littoralis: sulfide oxidation IV (metazoa)
Organism: Pylaiella littoralis
4 reactions and 11 genes.

1. RXN-16574
   S-sulfinatoglutathione + H2O => H+ + glutathione + sulfite  (cytosol)

2. RXN-19036
   hydrogen sulfide + glutathione + an electron-transfer quinone => S-sulfanylglutathione + an electron-transfer quinol  (cytosol)
   Genes: P_littoralis_Contig1633_2_1

3. RXN-19040
   S-sulfanylglutathione + sulfite + H+ => glutathione + thiosulfate  (cytosol)
   Genes: (P_littoralis_Contig1_157_4) or (P_littoralis_Contig1455_1_1) or (P_littoralis_Contig331_91_1) or (P_littoralis_Contig29_90_3) or (P_littoralis_Contig460_19_1) or (P_littoralis_Contig367_29_2) or (P_littoralis_Contig524_20_3) or (P_littoralis_Contig198_1_1)

4. Sulfite:oxygen oxidoreductase
   sulfite + dioxygen + H2O => hydrogen peroxide + sulfate  (cytosol)
   Genes: (P_littoralis_Contig65_126_1) or (P_littoralis_Contig2_77_2)

Genes: P_littoralis_Contig1633_2_1, P_littoralis_Contig1_157_4, P_littoralis_Contig1455_1_1, P_littoralis_Contig331_91_1, P_littoralis_Contig29_90_3, P_littoralis_Contig460_19_1, P_littoralis_Contig367_29_2, P_littoralis_Contig524_20_3, P_littoralis_Contig198_1_1, P_littoralis_Contig65_126_1, P_littoralis_Contig2_77_2